One subsystem of EMBL GEMs Deinococcus peraridilitoris DSM 19664, a genome-scale metabolic model of Deinococcus peraridilitoris DSM 19664: 96 reactions and 36 genes.
The model file names no subsystems; reactions are grouped by the subsystem or pathway that their identifiers have in BiGG, VMH, KEGG or MetaCyc, so a group may be only a fragment of its pathway.

1. 3-oxoacyl-[acyl-carrier-protein] reductase (n-C4:0), EC 1.1.1.100
   Acetoacetyl-ACP + H+ + NADPH <=> (3R)-3-Hydroxyacyl-[acyl-carrier protein] + NADP+  (cytosol)
   Genes: WP_015234971.1 or WP_015235063.1 or WP_015235920.1 or WP_015236004.1 or WP_015237380.1

2. 3-hydroxyacyl-[acyl-carrier-protein] dehydratase (n-C4:0), EC 4.2.1.58
   (3R)-3-Hydroxyacyl-[acyl-carrier protein] => But-2-enoyl-[acyl-carrier protein] + H2O  (cytosol)
   Genes: WP_015235587.1

3. Enoyl-[acyl-carrier-protein] reductase (NADH) (n-C4:0), EC 2.3.1.-
   But-2-enoyl-[acyl-carrier protein] + H+ + NADH => Butyryl-ACP (n-C4:0ACP) + NAD+  (cytosol)
   Genes: WP_015235949.1 or WP_015236926.1

4. 3-oxoacyl-[acyl-carrier-protein] synthase (n-C6:0), EC 2.3.1.86
   Butyryl-ACP (n-C4:0ACP) + H+ + Malonyl-[acyl-carrier protein] => 3-Oxohexanoyl-[acyl-carrier protein] + Acyl carrier protein + CO2  (cytosol)
   Genes: WP_015234969.1 or WP_015234973.1

5. 3-oxoacyl-[acyl-carrier-protein] reductase (n-C6:0), EC 2.3.1.86
   3-Oxohexanoyl-[acyl-carrier protein] + H+ + NADPH <=> (R)-3-Hydroxyhexanoyl-[acyl-carrier protein] + NADP+  (cytosol)
   Genes: WP_015234971.1 or WP_015235063.1 or WP_015235920.1 or WP_015236004.1 or WP_015237380.1

6. 3-hydroxyacyl-[acyl-carrier-protein] dehydratase (n-C6:0), EC 4.2.1.59
   (R)-3-Hydroxyhexanoyl-[acyl-carrier protein] => H2O + Trans-Hex-2-enoyl-[acyl-carrier protein]  (cytosol)
   Genes: WP_015235587.1

7. Enoyl-[acyl-carrier-protein] reductase (NADH) (n-C6:0), EC 2.3.1.-
   H+ + NADH + Trans-Hex-2-enoyl-[acyl-carrier protein] => Hexanoyl-ACP (n-C6:0ACP) + NAD+  (cytosol)
   Genes: WP_015235949.1 or WP_015236926.1

8. 3-oxoacyl-[acyl-carrier-protein] synthase (n-C8:0), EC 2.3.1.86
   H+ + Hexanoyl-ACP (n-C6:0ACP) + Malonyl-[acyl-carrier protein] => 3-Oxooctanoyl-[acyl-carrier protein] + Acyl carrier protein + CO2  (cytosol)
   Genes: WP_015234969.1 or WP_015234973.1

9. 3-oxoacyl-[acyl-carrier-protein] reductase (n-C8:0), EC 2.3.1.86
   3-Oxooctanoyl-[acyl-carrier protein] + H+ + NADPH <=> (R)-3-Hydroxyoctanoyl-[acyl-carrier protein] + NADP+  (cytosol)
   Genes: WP_015234971.1 or WP_015235063.1 or WP_015235920.1 or WP_015236004.1 or WP_015237380.1

10. 3-hydroxyacyl-[acyl-carrier-protein] dehydratase (n-C8:0), EC 4.2.1.59
   (R)-3-Hydroxyoctanoyl-[acyl-carrier protein] => H2O + Trans-Oct-2-enoyl-[acyl-carrier protein]  (cytosol)
   Genes: WP_015235587.1

11. Enoyl-[acyl-carrier-protein] reductase (NADH) (n-C8:0), EC 2.3.1.-
   H+ + NADH + Trans-Oct-2-enoyl-[acyl-carrier protein] => NAD+ + Octanoyl-ACP (n-C8:0ACP)  (cytosol)
   Genes: WP_015235949.1 or WP_015236926.1

12. 3-oxoacyl-[acyl-carrier-protein] synthase (n-C10:0), EC 2.3.1.86
   H+ + Malonyl-[acyl-carrier protein] + Octanoyl-ACP (n-C8:0ACP) => 3-Oxodecanoyl-[acyl-carrier protein] + Acyl carrier protein + CO2  (cytosol)
   Genes: WP_015234969.1 or WP_015234973.1

13. 3-oxoacyl-[acyl-carrier-protein] reductase (n-C10:0), EC 2.3.1.86
   3-Oxodecanoyl-[acyl-carrier protein] + H+ + NADPH <=> (R)-3-Hydroxydecanoyl-[acyl-carrier protein] + NADP+  (cytosol)
   Genes: WP_015234971.1 or WP_015235063.1 or WP_015235920.1 or WP_015236004.1 or WP_015237380.1

14. 3-hydroxyacyl-[acyl-carrier-protein] dehydratase (n-C10:0), EC 4.2.1.59
   (R)-3-Hydroxydecanoyl-[acyl-carrier protein] => H2O + Trans-Dec-2-enoyl-[acyl-carrier protein]  (cytosol)
   Genes: WP_015235587.1

15. Enoyl-[acyl-carrier-protein] reductase (NADH) (n-C10:0), EC 2.3.1.-
   H+ + NADH + Trans-Dec-2-enoyl-[acyl-carrier protein] => Decanoyl-ACP (n-C10:0ACP) + NAD+  (cytosol)
   Genes: WP_015235949.1 or WP_015236926.1

16. 3-oxoacyl-[acyl-carrier-protein] synthase (n-C12:0), EC 2.3.1.86
   Decanoyl-ACP (n-C10:0ACP) + H+ + Malonyl-[acyl-carrier protein] => 3-Oxododecanoyl-[acyl-carrier protein] + Acyl carrier protein + CO2  (cytosol)
   Genes: WP_015234969.1 or WP_015234973.1

17. 3-oxoacyl-[acyl-carrier-protein] reductase (n-C12:0), EC 2.3.1.86
   3-Oxododecanoyl-[acyl-carrier protein] + H+ + NADPH <=> (R)-3-Hydroxydodecanoyl-[acyl-carrier protein] + NADP+  (cytosol)
   Genes: WP_015234971.1 or WP_015235063.1 or WP_015235920.1 or WP_015236004.1 or WP_015237380.1

18. 3-hydroxyacyl-[acyl-carrier-protein] dehydratase (n-C12:0), EC 4.2.1.59
   (R)-3-Hydroxydodecanoyl-[acyl-carrier protein] => H2O + Trans-Dodec-2-enoyl-[acyl-carrier protein]  (cytosol)
   Genes: WP_015235587.1

19. Enoyl-[acyl-carrier-protein] reductase (NADH) (n-C12:0), EC 2.3.1.-
   H+ + NADH + Trans-Dodec-2-enoyl-[acyl-carrier protein] => Dodecanoyl-ACP (n-C12:0ACP) + NAD+  (cytosol)
   Genes: WP_015235949.1 or WP_015236926.1

20. 3-oxoacyl-[acyl-carrier-protein] synthase (n-C14:0), EC 2.3.1.86
   Dodecanoyl-ACP (n-C12:0ACP) + H+ + Malonyl-[acyl-carrier protein] => 3-Oxotetradecanoyl-[acyl-carrier protein] + Acyl carrier protein + CO2  (cytosol)
   Genes: WP_015234969.1 or WP_015234973.1

21. 3-oxoacyl-[acyl-carrier-protein] reductase (n-C14:0), EC 2.3.1.86
   3-Oxotetradecanoyl-[acyl-carrier protein] + H+ + NADPH <=> (R)-3-Hydroxytetradecanoyl-[acyl-carrier protein] + NADP+  (cytosol)
   Genes: WP_015234971.1 or WP_015235063.1 or WP_015235920.1 or WP_015236004.1 or WP_015237380.1

22. 3-hydroxyacyl-[acyl-carrier-protein] dehydratase (n-C14:0), EC 4.2.1.59
   (R)-3-Hydroxytetradecanoyl-[acyl-carrier protein] => H2O + Trans-Tetradec-2-enoyl-[acyl-carrier protein]  (cytosol)
   Genes: WP_015235587.1

23. Enoyl-[acyl-carrier-protein] reductase (NADH) (n-C14:0), EC 2.3.1.-
   H+ + NADH + Trans-Tetradec-2-enoyl-[acyl-carrier protein] => Myristoyl-ACP (n-C14:0ACP) + NAD+  (cytosol)
   Genes: WP_015235949.1 or WP_015236926.1

24. 3-oxoacyl-[acyl-carrier-protein] synthase (n-C16:0), EC 2.3.1.86
   H+ + Malonyl-[acyl-carrier protein] + Myristoyl-ACP (n-C14:0ACP) => 3-Oxohexadecanoyl-[acyl-carrier protein] + Acyl carrier protein + CO2  (cytosol)
   Genes: WP_015234969.1 or WP_015234973.1

25. 3-oxoacyl-[acyl-carrier-protein] reductase (n-C16:0), EC 2.3.1.86
   3-Oxohexadecanoyl-[acyl-carrier protein] + H+ + NADPH <=> R-3-hydroxypalmitoyl-[acyl-carrier protein] + NADP+  (cytosol)
   Genes: WP_015234971.1 or WP_015235063.1 or WP_015235920.1 or WP_015236004.1 or WP_015237380.1

26. 3-hydroxyacyl-[acyl-carrier-protein] dehydratase (n-C16:0), EC 4.2.1.59
   R-3-hydroxypalmitoyl-[acyl-carrier protein] => H2O + Trans-Hexadec-2-enoyl-[acyl-carrier protein]  (cytosol)
   Genes: WP_015235587.1

27. Enoyl-[acyl-carrier-protein] reductase (NADH) (n-C16:0), EC 1.3.1.9
   H+ + NADH + Trans-Hexadec-2-enoyl-[acyl-carrier protein] => NAD+ + Palmitoyl-ACP (n-C16:0ACP)  (cytosol)
   Genes: WP_015235949.1 or WP_015236926.1

28. 3-oxoacyl-[acyl-carrier-protein] synthase (n-C18:0), EC 2.3.1.41
   H+ + Malonyl-[acyl-carrier protein] + Palmitoyl-ACP (n-C16:0ACP) => 3-Oxooctadecanoyl-[acyl-carrier protein] + Acyl carrier protein + CO2  (cytosol)
   Genes: WP_015234969.1 or WP_015234973.1

29. 3-oxoacyl-[acyl-carrier-protein] reductase (n-C18:0), EC 1.1.1.100
   3-Oxooctadecanoyl-[acyl-carrier protein] + H+ + NADPH <=> (R)-3-Hydroxyoctadecanoyl-[acyl-carrier protein] + NADP+  (cytosol)
   Genes: WP_015234971.1 or WP_015235063.1 or WP_015235920.1 or WP_015236004.1 or WP_015237380.1

30. 3-hydroxyacyl-[acyl-carrier-protein] dehydratase (n-C18:0), EC 4.2.1.61
   (R)-3-Hydroxyoctadecanoyl-[acyl-carrier protein] => H2O + Trans-octadec-2-enoyl-[acyl-carrier protein]  (cytosol)
   Genes: WP_015235587.1

31. Enoyl-[acyl-carrier-protein] reductase (NADH) (n-C18:0), EC 1.3.1.9
   H+ + NADH + Trans-octadec-2-enoyl-[acyl-carrier protein] => NAD+ + Octadecanoyl-ACP (n-C18:0ACP)  (cytosol)
   Genes: WP_015235949.1 or WP_015236926.1

32. Enoyl-[acyl-carrier-protein] reductase (NADPH) (n-C18:0), EC 1.3.1.10
   H+ + NADPH + Trans-octadec-2-enoyl-[acyl-carrier protein] => NADP+ + Octadecanoyl-ACP (n-C18:0ACP)  (cytosol)
   Genes: WP_015235949.1

33. Enoyl-[acyl-carrier-protein] reductase (NADPH) (n-C16:0), EC 1.3.1.10
   H+ + NADPH + Trans-Hexadec-2-enoyl-[acyl-carrier protein] => NADP+ + Palmitoyl-ACP (n-C16:0ACP)  (cytosol)
   Genes: WP_015235949.1

34. Enoyl-[acyl-carrier-protein] reductase (NADPH) (n-C14:0), EC 2.3.1.86
   H+ + NADPH + Trans-Tetradec-2-enoyl-[acyl-carrier protein] => Myristoyl-ACP (n-C14:0ACP) + NADP+  (cytosol)
   Genes: WP_015235949.1

35. Enoyl-[acyl-carrier-protein] reductase (NADPH) (n-C12:0), EC 2.3.1.86
   H+ + NADPH + Trans-Dodec-2-enoyl-[acyl-carrier protein] => Dodecanoyl-ACP (n-C12:0ACP) + NADP+  (cytosol)
   Genes: WP_015235949.1

36. Enoyl-[acyl-carrier-protein] reductase (NADPH) (n-C10:0), EC 2.3.1.86
   H+ + NADPH + Trans-Dec-2-enoyl-[acyl-carrier protein] => Decanoyl-ACP (n-C10:0ACP) + NADP+  (cytosol)
   Genes: WP_015235949.1

37. Trans-2-decenoyl-ACP isomerase
   Trans-Dec-2-enoyl-[acyl-carrier protein] <=> Cis-dec-3-enoyl-[acyl-carrier protein] (n-C10:1)  (cytosol)

38. 3-oxoacyl-[acyl-carrier-protein] synthase (n-C12:1), EC 2.3.1.41
   Cis-dec-3-enoyl-[acyl-carrier protein] (n-C10:1) + H+ + Malonyl-[acyl-carrier protein] => 3-oxo-cis-dodec-5-enoyl-[acyl-carrier protein] + Acyl carrier protein + CO2  (cytosol)
   Genes: WP_015234969.1 or WP_015234973.1

39. 3-oxoacyl-[acyl-carrier-protein] reductase (n-C12:1), EC 1.1.1.100
   3-oxo-cis-dodec-5-enoyl-[acyl-carrier protein] + H+ + NADPH => (R)-3-hydroxy-cis-dodec-5-enoyl-[acyl-carrier protein] + NADP+  (cytosol)
   Genes: WP_015234971.1 or WP_015235063.1 or WP_015235920.1 or WP_015236004.1 or WP_015237380.1

40. 3-hydroxyacyl-[acyl-carrier-protein] dehydratase (n-C12:1), EC 4.2.1.61
   (R)-3-hydroxy-cis-dodec-5-enoyl-[acyl-carrier protein] => H2O + Trans-3-cis-5-dodecenoyl-[acyl-carrier protein]  (cytosol)
   Genes: WP_015235587.1

41. Enoyl-[acyl-carrier-protein] reductase (NADH) (n-C12:1), EC 1.3.1.9
   H+ + NADH + Trans-3-cis-5-dodecenoyl-[acyl-carrier protein] => Cis-dodec-5-enoyl-[acyl-carrier protein] (n-C12:1) + NAD+  (cytosol)
   Genes: WP_015235949.1 or WP_015236926.1

42. 3-oxoacyl-[acyl-carrier-protein] synthase (n-C14:1), EC 2.3.1.41
   Cis-dodec-5-enoyl-[acyl-carrier protein] (n-C12:1) + H+ + Malonyl-[acyl-carrier protein] => 3-oxo-cis-myristol-7-eoyl-[acyl-carrier protein] + Acyl carrier protein + CO2  (cytosol)
   Genes: WP_015234969.1 or WP_015234973.1

43. 3-oxoacyl-[acyl-carrier-protein] reductase (n-C14:1), EC 1.1.1.100
   3-oxo-cis-myristol-7-eoyl-[acyl-carrier protein] + H+ + NADPH => (R)-3-hydroxy-cis-myristol-7-eoyl-[acyl-carrier protein] + NADP+  (cytosol)
   Genes: WP_015234971.1 or WP_015235063.1 or WP_015235920.1 or WP_015236004.1 or WP_015237380.1

44. 3-hydroxyacyl-[acyl-carrier-protein] dehydratase (n-C14:1), EC 4.2.1.61
   (R)-3-hydroxy-cis-myristol-7-eoyl-[acyl-carrier protein] => H2O + Trans-3-cis-7-myristoleoyl-[acyl-carrier protein]  (cytosol)
   Genes: WP_015235587.1

45. Enoyl-[acyl-carrier-protein] reductase (NADH) (n-C14:1), EC 1.3.1.9
   H+ + NADH + Trans-3-cis-7-myristoleoyl-[acyl-carrier protein] => NAD+ + Cis-tetradec-7-enoyl-[acyl-carrier protein] (n-C14:1)  (cytosol)
   Genes: WP_015235949.1 or WP_015236926.1

46. 3-oxoacyl-[acyl-carrier-protein] synthase (n-C16:1), EC 2.3.1.41
   H+ + Malonyl-[acyl-carrier protein] + Cis-tetradec-7-enoyl-[acyl-carrier protein] (n-C14:1) => 3-oxo-cis-palm-9-eoyl-[acyl-carrier protein] + Acyl carrier protein + CO2  (cytosol)
   Genes: WP_015234969.1 or WP_015234973.1

47. 3-oxoacyl-[acyl-carrier-protein] reductase (n-C16:1), EC 1.1.1.100
   3-oxo-cis-palm-9-eoyl-[acyl-carrier protein] + H+ + NADPH => (R)-3-hydroxy-cis-palm-9-eoyl-[acyl-carrier protein] + NADP+  (cytosol)
   Genes: WP_015234971.1 or WP_015235063.1 or WP_015235920.1 or WP_015236004.1 or WP_015237380.1

48. 3-hydroxyacyl-[acyl-carrier-protein] dehydratase (n-C16:1), EC 4.2.1.61
   (R)-3-hydroxy-cis-palm-9-eoyl-[acyl-carrier protein] => H2O + Trans-3-cis-9-palmitoleoyl-[acyl-carrier protein]  (cytosol)
   Genes: WP_015235587.1

49. Enoyl-[acyl-carrier-protein] reductase (NADH) (n-C16:1), EC 1.3.1.9
   H+ + NADH + Trans-3-cis-9-palmitoleoyl-[acyl-carrier protein] => Cis-hexadec-9-enoyl-[acyl-carrier protein] (n-C16:1) + NAD+  (cytosol)
   Genes: WP_015235949.1 or WP_015236926.1

50. 3-oxoacyl-[acyl-carrier-protein] synthase (n-C18:1), EC 2.3.1.179
   H+ + Cis-hexadec-9-enoyl-[acyl-carrier protein] (n-C16:1) + Malonyl-[acyl-carrier protein] => 3-oxo-cis-vacc-11-enoyl-[acyl-carrier protein] + Acyl carrier protein + CO2  (cytosol)
   Genes: WP_015234969.1 or WP_015234973.1

51. 3-oxoacyl-[acyl-carrier-protein] reductase (n-C18:1), EC 1.1.1.100
   3-oxo-cis-vacc-11-enoyl-[acyl-carrier protein] + H+ + NADPH => (R)-3-hydroxy-cis-vacc-11-enoyl-[acyl-carrier protein] + NADP+  (cytosol)
   Genes: WP_015234971.1 or WP_015235063.1 or WP_015235920.1 or WP_015236004.1 or WP_015237380.1

52. 3-hydroxyacyl-[acyl-carrier-protein] dehydratase (n-C18:1), EC 4.2.1.61
   (R)-3-hydroxy-cis-vacc-11-enoyl-[acyl-carrier protein] => H2O + Trans-3-cis-11-vacceoyl-[acyl-carrier protein]  (cytosol)
   Genes: WP_015235587.1

53. Enoyl-[acyl-carrier-protein] reductase (NADH) (n-C18:1), EC 1.3.1.9
   H+ + NADH + Trans-3-cis-11-vacceoyl-[acyl-carrier protein] => NAD+ + Cis-octadec-11-enoyl-[acyl-carrier protein] (n-C18:1)  (cytosol)
   Genes: WP_015235949.1 or WP_015236926.1

54. Enoyl-[acyl-carrier-protein] reductase (NADPH) (n-C18:1), EC 1.3.1.10
   H+ + NADPH + Trans-3-cis-11-vacceoyl-[acyl-carrier protein] => NADP+ + Cis-octadec-11-enoyl-[acyl-carrier protein] (n-C18:1)  (cytosol)
   Genes: WP_015235949.1

55. Enoyl-[acyl-carrier-protein] reductase (NADPH) (n-C16:1), EC 1.3.1.10
   H+ + NADPH + Trans-3-cis-9-palmitoleoyl-[acyl-carrier protein] => Cis-hexadec-9-enoyl-[acyl-carrier protein] (n-C16:1) + NADP+  (cytosol)
   Genes: WP_015235949.1

56. Enoyl-[acyl-carrier-protein] reductase (NADPH) (n-C14:1), EC 1.3.1.10
   H+ + NADPH + Trans-3-cis-7-myristoleoyl-[acyl-carrier protein] => NADP+ + Cis-tetradec-7-enoyl-[acyl-carrier protein] (n-C14:1)  (cytosol)
   Genes: WP_015235949.1

57. Enoyl-[acyl-carrier-protein] reductase (NADPH) (n-C12:1), EC 1.3.1.10
   H+ + NADPH + Trans-3-cis-5-dodecenoyl-[acyl-carrier protein] => Cis-dodec-5-enoyl-[acyl-carrier protein] (n-C12:1) + NADP+  (cytosol)
   Genes: WP_015235949.1

58. Enoyl-[acyl-carrier-protein] reductase (NADPH) (n-C8:0), EC 2.3.1.86
   H+ + NADPH + Trans-Oct-2-enoyl-[acyl-carrier protein] => NADP+ + Octanoyl-ACP (n-C8:0ACP)  (cytosol)
   Genes: WP_015235949.1

59. Enoyl-[acyl-carrier-protein] reductase (NADPH) (n-C6:0), EC 2.3.1.86
   H+ + NADPH + Trans-Hex-2-enoyl-[acyl-carrier protein] => Hexanoyl-ACP (n-C6:0ACP) + NADP+  (cytosol)
   Genes: WP_015235949.1

60. Enoyl-[acyl-carrier-protein] reductase (NADPH) (n-C4:0), EC 2.3.1.86
   But-2-enoyl-[acyl-carrier protein] + H+ + NADPH => Butyryl-ACP (n-C4:0ACP) + NADP+  (cytosol)
   Genes: WP_015235949.1

61. D-alanine-D-alanine ligase (reversible), EC 6.3.2.4
   2 D-Alanine + ATP <=> ADP + D-Alanyl-D-alanine + H+ + Phosphate  (cytosol)
   Genes: WP_041230703.1

62. UDP-N-acetylmuramoyl-L-alanyl-D-glutamyl-meso-2,6-diaminopimeloyl-D-alanyl-D-alanine synthetase, EC 6.3.2.10
   D-Alanyl-D-alanine + ATP + UDP-N-acetylmuramoyl-L-alanyl-D-gamma-glutamyl-meso-2,6-diaminopimelate => ADP + H+ + Phosphate + UDP-N-acetylmuramoyl-L-alanyl-D-glutamyl-meso-2,6-diaminopimeloyl-D-alanyl-D-alanine  (cytosol)
   Genes: WP_015234106.1

63. Phospho-N-acetylmuramoyl-pentapeptide-transferase (meso-2,6-diaminopimelate), EC 2.7.8.13
   Undecaprenyl phosphate + UDP-N-acetylmuramoyl-L-alanyl-D-glutamyl-meso-2,6-diaminopimeloyl-D-alanyl-D-alanine => Undecaprenyl-diphospho-N-acetylmuramoyl-L-alanyl-D-glutamyl-meso-2,6-diaminopimeloyl-D-alanyl-D-alanine + UMP  (cytosol)
   Genes: WP_015234108.1

64. UDP-N-acetylglucosamine-N-acetylmuramyl-(pentapeptide)pyrophosphoryl-undecaprenol N-acetylglucosamine transferase, EC 2.4.1.227
   UDP-N-acetyl-D-glucosamine + Undecaprenyl-diphospho-N-acetylmuramoyl-L-alanyl-D-glutamyl-meso-2,6-diaminopimeloyl-D-alanyl-D-alanine => H+ + Undecaprenyl-diphospho-N-acetylmuramoyl-(N-acetylglucosamine)-L-ala-D-glu-meso-2,6-diaminopimeloyl-D-ala-D-ala + UDP  (cytosol)
   Genes: WP_015234111.1 or WP_015235585.1

65. PBP substrate translocator
   Undecaprenyl-diphospho-N-acetylmuramoyl-(N-acetylglucosamine)-L-ala-D-glu-meso-2,6-diaminopimeloyl-D-ala-D-ala [cytosol] <=> Undecaprenyl-diphospho-N-acetylmuramoyl-(N-acetylglucosamine)-L-ala-D-glu-meso-2,6-diaminopimeloyl-D-ala-D-ala [extracellular space]

66. Ethanolamine ammonia-lyase, EC 4.3.1.7
   Ethanolamine => Acetaldehyde + Ammonium  (cytosol)

67. Fatty-acid-CoA ligase (decanoate transport via vectoral Co-A coupling)
   ATP [cytosol] + CoA [cytosol] + Decanoate (n-C10:0) [periplasm] + H+ [periplasm] => AMP [cytosol] + Decanoyl-CoA (n-C10:0CoA) [cytosol] + H+ [cytosol] + Diphosphate [cytosol]
   Genes: WP_015235677.1

68. Fatty-acid-CoA ligase (dodecanoate transport via vectoral Co-A coupling)
   ATP [cytosol] + CoA [cytosol] + Dodecanoate (n-C12:0) [periplasm] + H+ [periplasm] => AMP [cytosol] + Dodecanoyl-CoA (n-C12:0CoA) [cytosol] + H+ [cytosol] + Diphosphate [cytosol]
   Genes: WP_015235677.1

69. Fatty-acid-CoA ligase (tetradecanoate transport via vectoral Co-A coupling)
   ATP [cytosol] + CoA [cytosol] + H+ [periplasm] + Tetradecanoate (n-C14:0) [periplasm] => AMP [cytosol] + H+ [cytosol] + Diphosphate [cytosol] + Tetradecanoyl-CoA (n-C14:0CoA) [cytosol]
   Genes: WP_015235677.1

70. Fatty-acid-CoA thioesterase (tetradecanoate), EC 3.1.2.2
   H2O + Tetradecanoyl-CoA (n-C14:0CoA) => CoA + H+ + Tetradecanoate (n-C14:0)  (cytosol)
   Genes: WP_015234459.1

71. Fatty-acid-CoA ligase (tetradecenoate transport via vectoral Co-A coupling)
   ATP [cytosol] + CoA [cytosol] + H+ [periplasm] + Tetradecenoate (n-C14:1) [periplasm] => AMP [cytosol] + H+ [cytosol] + Diphosphate [cytosol] + Tetradecenoyl-CoA (n-C14:1CoA) [cytosol]
   Genes: WP_015235677.1

72. Fatty-acid-CoA ligase (hexadecanoate transport via vectoral Co-A coupling)
   ATP [cytosol] + CoA [cytosol] + H+ [periplasm] + Hexadecanoate (n-C16:0) [periplasm] => AMP [cytosol] + H+ [cytosol] + Palmitoyl-CoA (n-C16:0CoA) [cytosol] + Diphosphate [cytosol]
   Genes: WP_015235677.1

73. Fatty-acid-CoA thioesterase (hexadecanoate), EC 3.1.2.22
   H2O + Palmitoyl-CoA (n-C16:0CoA) => CoA + H+ + Hexadecanoate (n-C16:0)  (cytosol)
   Genes: WP_015234459.1

74. Fatty-acid-CoA ligase (hexadecenoate transport via vectoral Co-A coupling)
   ATP [cytosol] + CoA [cytosol] + H+ [periplasm] + Hexadecenoate (n-C16:1) [periplasm] => AMP [cytosol] + H+ [cytosol] + Hexadecenoyl-CoA (n-C16:1CoA) [cytosol] + Diphosphate [cytosol]
   Genes: WP_015235677.1

75. Fatty-acid-CoA thioesterase (hexadecenoate)
   H2O + Hexadecenoyl-CoA (n-C16:1CoA) => CoA + H+ + Hexadecenoate (n-C16:1)  (cytosol)
   Genes: WP_015234459.1

76. Fatty-acid-CoA ligase (octadecanoate transport via vectoral Co-A coupling)
   ATP [cytosol] + CoA [cytosol] + H+ [periplasm] + Octadecanoate (n-C18:0) [periplasm] => AMP [cytosol] + H+ [cytosol] + Diphosphate [cytosol] + Stearoyl-CoA (n-C18:0CoA) [cytosol]
   Genes: WP_015235677.1

77. Fatty-acid-CoA ligase (octadecenoate transport via vectoral Co-A coupling)
   ATP [cytosol] + CoA [cytosol] + H+ [periplasm] + Octadecenoate (n-C18:1) [periplasm] => AMP [cytosol] + H+ [cytosol] + Octadecenoyl-CoA (n-C18:1CoA) [cytosol] + Diphosphate [cytosol]
   Genes: WP_015235677.1

78. Fatty-acid-CoA ligase (hexanoate transport via vectoral Co-A coupling)
   ATP [cytosol] + CoA [cytosol] + H+ [periplasm] + Hexanoate (n-C6:0) [periplasm] => AMP [cytosol] + H+ [cytosol] + Hexanoyl-CoA (n-C6:0CoA) [cytosol] + Diphosphate [cytosol]
   Genes: WP_015235677.1

79. Fatty-acid-CoA ligase (octanoate transport via vectoral Co-A coupling)
   ATP [cytosol] + CoA [cytosol] + H+ [periplasm] + Octanoate (n-C8:0) [periplasm] => AMP [cytosol] + H+ [cytosol] + Octanoyl-CoA (n-C8:0CoA) [cytosol] + Diphosphate [cytosol]
   Genes: WP_015235677.1

80. Glucosamine-1-phosphate N-acetyltransferase, EC 2.3.1.157
   Acetyl-CoA + D-Glucosamine 1-phosphate => N-Acetyl-D-glucosamine 1-phosphate + CoA + H+  (cytosol)
   Genes: WP_015234468.1

81. UDP-N-acetylglucosamine diphosphorylase, EC 2.7.7.23
   N-Acetyl-D-glucosamine 1-phosphate + H+ + UTP => Diphosphate + UDP-N-acetyl-D-glucosamine  (cytosol)
   Genes: WP_015234468.1

82. UDP-N-acetylglucosamine 1-carboxyvinyltransferase, EC 2.5.1.7
   Phosphoenolpyruvate + UDP-N-acetyl-D-glucosamine => Phosphate + UDP-N-acetyl-3-O-(1-carboxyvinyl)-D-glucosamine  (cytosol)
   Genes: WP_015234342.1 or WP_015236114.1

83. UDP-N-acetylenolpyruvoylglucosamine reductase, EC 1.3.1.98
   H+ + NADPH + UDP-N-acetyl-3-O-(1-carboxyvinyl)-D-glucosamine => NADP+ + UDP-N-acetylmuramate  (cytosol)
   Genes: WP_015234113.1

84. UDP-N-acetylmuramoyl-L-alanine synthetase, EC 6.3.2.8
   L-Alanine + ATP + UDP-N-acetylmuramate => ADP + H+ + Phosphate + UDP-N-acetylmuramoyl-L-alanine  (cytosol)
   Genes: WP_041230615.1

85. UDP-N-acetylmuramoyl-L-alanyl-D-glutamate synthetase, EC 6.3.2.9
   ATP + D-Glutamate + UDP-N-acetylmuramoyl-L-alanine => ADP + H+ + Phosphate + UDP-N-acetylmuramoyl-L-alanyl-D-glutamate  (cytosol)
   Genes: WP_015234109.1

86. UDP-N-acetylmuramoyl-L-alanyl-D-glutamyl-meso-2,6-diaminopimelate synthetase, EC 6.3.2.13
   Meso-2,6-Diaminoheptanedioate + ATP + UDP-N-acetylmuramoyl-L-alanyl-D-glutamate => ADP + H+ + Phosphate + UDP-N-acetylmuramoyl-L-alanyl-D-gamma-glutamyl-meso-2,6-diaminopimelate  (cytosol)
   Genes: WP_015236459.1

87. UTP-glucose-1-phosphate uridylyltransferase (irreversible), EC 2.7.7.9
   D-Glucose 1-phosphate + H+ + UTP => Diphosphate + UDPglucose  (cytosol)
   Genes: WP_015234823.1

88. UDPglucose 6-dehydrogenase, EC 1.1.1.22
   H2O + 2 NAD+ + UDPglucose => 3 H+ + 2 NADH + UDP-D-glucuronate  (cytosol)
   Genes: WP_015231410.1

89. Glutamine-fructose-6-phosphate transaminase, EC 2.6.1.16
   D-Fructose 6-phosphate + L-Glutamine => D-Glucosamine 6-phosphate + L-Glutamate  (cytosol)
   Genes: WP_015234880.1 or WP_015236429.1

90. Phosphoglucosamine mutase, EC 5.4.2.10
   D-Glucosamine 1-phosphate <=> D-Glucosamine 6-phosphate  (cytosol)
   Genes: WP_015234621.1 or WP_015236703.1

91. Glutamate racemase, EC 5.1.1.3
   D-Glutamate <=> L-Glutamate  (cytosol)
   Genes: WP_015237168.1

92. Myo-inositol 1-phosphatase, EC 3.1.3.25
   H2O + 1D-myo-Inositol 1-phosphate => Myo-Inositol + Phosphate  (cytosol)
   Genes: WP_015237282.1

93. DTDP-4-dehydrorhamnose reductase, EC 1.1.1.133
   DTDP-4-dehydro-6-deoxy-L-mannose + H+ + NADPH => DTDP-L-rhamnose + NADP+  (cytosol)
   Genes: WP_015236013.1

94. Undecaprenyl-diphosphatase
   H2O + Undecaprenyl diphosphate => H+ + Phosphate + Undecaprenyl phosphate  (cytosol)
   Genes: WP_015236276.1 or WP_015237348.1

95. GDP-mannose phyrophosphatase, EC 3.6.1.21
   GDP-D-mannose + H2O => GMP + 2 H+ + D-Mannose 1-phosphate  (cytosol)

96. Mannose-1-phosphate guanylyltransferase (GDP), EC 2.7.7.22
   GDP + H+ + D-Mannose 1-phosphate => GDP-D-mannose + Phosphate  (cytosol)
   Genes: WP_015231422.1

Subsystem: Cell Envelope Biosynthesis